Phytoene biosynthesis in Corynebacterium glutamicum

Class: Carotenoid biosynthesis. Proteins placed by automatic annotation (unreviewed entries).

Other members. Genes: crtB (Q93QX6)
